IMP biosynthesis via salvage pathway in Veillonella criceti

Class: Purine metabolism. Proteins placed by automatic annotation (unreviewed entries).

Sub-pathway: IMP from hypoxanthine
Step 1 of 1: hypoxanthine phosphoribosyltransferase (EC 2.4.2.8). Genes: hpt (NCTC12020_00898, A0A380NK03)
  GMP + diphosphate = guanine + 5-phospho-alpha-D-ribose 1-diphosphate [RHEA:25424]
  IMP + diphosphate = hypoxanthine + 5-phospho-alpha-D-ribose 1-diphosphate [RHEA:17973]
